Organism: Alteromonas marina. Proteins placed by automatic annotation (unreviewed entries).

Member: pyrroloquinoline-quinone synthase (EC 1.3.3.11). Genes: pqqC (RJ41_17575, A0A0B3Y0H4)
  6-(2-amino-2-carboxyethyl)-7,8-dioxo-1,2,3,4,7,8-hexahydroquinoline-2,4-dicarboxylate + 3 O2 = pyrroloquinoline quinone + 2 H2O2 + 2 H2O + H(+) [RHEA:10692]
Member: PqqA peptide cyclase (EC 1.21.98.4). Genes: pqqE (RJ41_17585, A0A0B3YVU3)
  [PQQ precursor protein] + S-adenosyl-L-methionine = E-Y cross-linked-[PQQ precursor protein] + 5'-deoxyadenosine + L-methionine + H(+) [RHEA:56836]
Other members. Genes: RJ41_17580 (A0A0B3XYN3), pqqB (RJ41_17570, A0A0B3Y775)

Pathway: pyrroloquinoline quinone biosynthesis (cofactor biosynthesis) in Alteromonas marina.
